A KEGG organism pathway
Organism: Halobacterium salinarum NRC-1 (Prokaryotes > Archaea > Methanobacteriota > Halobacterium)
Derived from the reference map by orthology, which does not show that the pathway is active here.

Reaction sequence 1 (genes listed for only part of it):
1) Acetyl-CoA + Oxaloacetate <=> Citrate. Citrate + CoA <=> Acetyl-CoA + H2O + Oxaloacetate (R00351, EC 2.3.3.5). Catalysed by 2-methylcitrate synthase: citZ (VNG_2102G).
2) Citrate <=> Isocitrate. Citrate <=> cis-Aconitate + H2O (R01325, EC 4.2.1.3). Catalysed by aconitate hydratase A / 2-methylisocitrate dehydratase: can (VNG_2574G). Then: Isocitrate <=> cis-Aconitate + H2O (R01900, EC 4.2.1.3). Catalysed by aconitate hydratase A / 2-methylisocitrate dehydratase: can. Alternatively: Citrate <=> Isocitrate (R01324, EC 4.2.1.3). Catalysed by aconitate hydratase A / 2-methylisocitrate dehydratase: can.
3) Isocitrate => 2-Oxoglutarate. Isocitrate + NADP+ <=> Oxalosuccinate + NADPH + H+ (R01899, EC 1.1.1.42). Catalysed by isocitrate dehydrogenase: icd (VNG_1873G). Then: Oxalosuccinate <=> 2-Oxoglutarate + CO2 (R00268, EC 1.1.1.42). Catalysed by isocitrate dehydrogenase: icd. Alternatively: Isocitrate + NADP+ <=> 2-Oxoglutarate + CO2 + NADPH + H+ (R00267, EC 1.1.1.42). Catalysed by isocitrate dehydrogenase: icd.
4) 2-Oxoglutarate + Enzyme N6-(lipoyl)lysine => [Dihydrolipoyllysine-residue succinyltransferase] S-succinyldihydrolipoyllysine. Reaction R00621 then R03316 or R01700. No gene is listed for this step.
5) [Dihydrolipoyllysine-residue succinyltransferase] S-succinyldihydrolipoyllysine <=> Succinyl-CoA + Enzyme N6-(dihydrolipoyl)lysine. Reaction R02570. No gene is listed for this step.
6) Enzyme N6-(dihydrolipoyl)lysine <=> Enzyme N6-(lipoyl)lysine. Enzyme N6-(dihydrolipoyl)lysine + NAD+ <=> Enzyme N6-(lipoyl)lysine + NADH + H+ (R07618, EC 1.8.1.4). Catalysed by dihydrolipoyl dehydrogenase: lpdA (VNG_2220G).
* Alternative to steps 4-5: 2-Oxoglutarate <=> Succinyl-CoA. 2 Reduced ferredoxin + Succinyl-CoA + CO2 + 2 H+ <=> 2 Oxidized ferredoxin + 2-Oxoglutarate + CoA (R01197, EC 1.2.7.11, 1.2.7.3). Catalysed by 2-oxoglutarate/2-oxoacid ferredoxin oxidoreductase subunit alpha: porA (VNG_0474G); 2-oxoglutarate/2-oxoacid ferredoxin oxidoreductase subunit beta: porB (VNG_0473G).
7) Succinyl-CoA <=> Succinate. ATP + Succinate + CoA <=> ADP + Orthophosphate + Succinyl-CoA (R00405, EC 6.2.1.5). Catalysed by succinyl-CoA synthetase alpha subunit: sucD (VNG_1542G); succinyl-CoA synthetase beta subunit: sucC (VNG_1541G). Alternatively: Succinyl-CoA + Acetate <=> Acetyl-CoA + Succinate (R10343, EC 2.8.3.18). Catalysed by succinyl-CoA:acetate CoA-transferase: cat (VNG_2291G).
8) Succinate <=> Fumarate. Quinone + Succinate <=> Hydroquinone + Fumarate (R02164, EC 1.3.5.1). Catalysed by succinate dehydrogenase flavoprotein subunit: sdhA (VNG_1306G); succinate dehydrogenase iron-sulfur subunit: sdhB (VNG_1308G); succinate dehydrogenase cytochrome b subunit: sdhC (VNG_1310G); succinate dehydrogenase membrane anchor subunit: sdhD (VNG_1309G).
9) Fumarate <=> (S)-Malate. (S)-Malate <=> Fumarate + H2O (R01082, EC 4.2.1.2). Catalysed by fumarate hydratase, class II: fumC (VNG_1356G).
10) (S)-Malate <=> Oxaloacetate. (S)-Malate + NAD+ <=> Oxaloacetate + NADH + H+ (R00342, EC 1.1.1.37). Catalysed by malate dehydrogenase: mdhA (VNG_2367G).

Reaction sequence 2:
1) Pyruvate + Thiamin diphosphate => 2-(alpha-Hydroxyethyl)thiamine diphosphate. Pyruvate + Thiamin diphosphate <=> 2-(alpha-Hydroxyethyl)thiamine diphosphate + CO2 (R00014, EC 1.2.4.1). Catalysed by pyruvate dehydrogenase E1 component subunit alpha: pdhA1 (VNG_1926G), pdhA2 (VNG_2217G); pyruvate dehydrogenase E1 component subunit beta: pdhB (VNG_2218G).
2) 2-(alpha-Hydroxyethyl)thiamine diphosphate + Enzyme N6-(lipoyl)lysine <=> [Dihydrolipoyllysine-residue acetyltransferase] S-acetyldihydrolipoyllysine + Thiamin diphosphate (R03270, EC 1.2.4.1). Catalysed by pyruvate dehydrogenase E1 component subunit alpha: pdhA1, pdhA2; pyruvate dehydrogenase E1 component subunit beta: pdhB.
3) [Dihydrolipoyllysine-residue acetyltransferase] S-acetyldihydrolipoyllysine <=> Acetyl-CoA + Enzyme N6-(dihydrolipoyl)lysine. Acetyl-CoA + Enzyme N6-(dihydrolipoyl)lysine <=> CoA + [Dihydrolipoyllysine-residue acetyltransferase] S-acetyldihydrolipoyllysine (R02569, EC 2.3.1.12). Catalysed by pyruvate dehydrogenase E2 component (dihydrolipoyllysine-residue acetyltransferase): dsa (VNG_2219G).
* Alternative to steps 1-3: Pyruvate => Acetyl-CoA. Pyruvate + CoA + NAD+ <=> Acetyl-CoA + CO2 + NADH + H+ (R00209, EC 1.2.1.104). Catalysed by pyruvate dehydrogenase E1 component subunit alpha: pdhA1, pdhA2; pyruvate dehydrogenase E1 component subunit beta: pdhB; dihydrolipoyl dehydrogenase: lpdA; pyruvate dehydrogenase E2 component (dihydrolipoyllysine-residue acetyltransferase): dsa. Alternatively: 2 Reduced ferredoxin + Acetyl-CoA + CO2 + 2 H+ <=> 2 Oxidized ferredoxin + Pyruvate + CoA (R01196, EC 1.2.7.1, 1.2.7.11). Catalysed by pyruvate ferredoxin oxidoreductase alpha subunit: korA (VNG_1128G); pyruvate ferredoxin oxidoreductase beta subunit: korB (VNG_1125G); 2-oxoglutarate/2-oxoacid ferredoxin oxidoreductase subunit alpha: porA; 2-oxoglutarate/2-oxoacid ferredoxin oxidoreductase subunit beta: porB.
4) Enzyme N6-(dihydrolipoyl)lysine <=> Enzyme N6-(lipoyl)lysine. Reaction R07618 (lpdA), as in step 6 of reaction sequence 1.

Compounds on the reference map, across all species:
Pyruvate; Acetyl-CoA; 2-Oxoglutarate; Oxaloacetate; Succinate; Thiamin diphosphate; Phosphoenolpyruvate; Succinyl-CoA; Fumarate; (S)-Malate; Citrate; Isocitrate; cis-Aconitate; 2-(alpha-Hydroxyethyl)thiamine diphosphate; Oxalosuccinate; 3-Carboxy-1-hydroxypropyl-ThPP; Enzyme N6-(lipoyl)lysine; Enzyme N6-(dihydrolipoyl)lysine; [Dihydrolipoyllysine-residue succinyltransferase] S-succinyldihydrolipoyllysine; [Dihydrolipoyllysine-residue acetyltransferase] S-acetyldihydrolipoyllysine

The pathway described above: Citrate cycle (TCA cycle) - Halobacterium salinarum NRC-1
KEGG pathway hal00020
Class: Metabolism > Carbohydrate metabolism

The citrate cycle (TCA cycle, Krebs cycle) is an important aerobic pathway for the final steps of the oxidation of carbohydrates and fatty acids. The cycle starts with acetyl-CoA, the activated form of acetate, derived from glycolysis and pyruvate oxidation for carbohydrates and from beta oxidation of fatty acids. The two-carbon acetyl group in acetyl-CoA is transferred to the four-carbon compound of oxaloacetate to form the six-carbon compound of citrate. In a series of reactions two carbons in citrate are oxidized to CO2 and the reaction pathway supplies NADH for use in the oxidative phosphorylation and other metabolic processes. The pathway also supplies important precursor metabolites including 2-oxoglutarate. At the end of the cycle the remaining four-carbon part is transformed back to oxaloacetate. According to the genome sequence data, many organisms seem to lack genes for the full cycle, but contain genes for specific segments.

Modules complete in this genome:
* Citrate cycle, first carbon oxidation, oxaloacetate => 2-oxoglutarate (M00010)
* Citrate cycle, second carbon oxidation, 2-oxoglutarate => oxaloacetate (M00011)
* Citrate cycle (TCA cycle, Krebs cycle) (M00009)
* Pyruvate oxidation, pyruvate => acetyl-CoA (M00307)

Related pathways:
* Glycolysis / Gluconeogenesis; Ascorbate and aldarate metabolism; Fatty acid biosynthesis; Fatty acid degradation; Oxidative phosphorylation; Arginine biosynthesis; Alanine, aspartate and glutamate metabolism; Valine, leucine and isoleucine degradation; Tyrosine metabolism; D-Amino acid metabolism; Glyoxylate and dicarboxylate metabolism
